Lipid metabolism > lipid degradation > phospholipase activities > phospholipase D activities > phospholipase D (PLD-alpha)
Durio zibethinus, MapMan bin assignment (PLAZA 5.0)

Identifier: 5.7.2.4.1
Parent bin: Lipid metabolism > lipid degradation > phospholipase activities > phospholipase D activities

Genes assigned to this bin (5):
Duzib168G0026, Duzib168G0427, Duzib168G0834, Duzib192G0981, Duzib235G0650
